Organism: Zea mays
Source: MapMan bin assignment (PLAZA 5.0)

Genes assigned to this bin (1):
- LOC100281795 (light harvesting complex a/b protein4)

MapMan bin: Photosynthesis > photophosphorylation > photosystem I > LHC-I complex > component LHCa5
Identifier: 1.1.4.1.5
Parent bin: Photosynthesis > photophosphorylation > photosystem I > LHC-I complex
